CDP-diacylglycerol biosynthesis in Rhodovulum imhoffii

Class: Phospholipid metabolism. Proteins placed by automatic annotation (unreviewed entries).

Sub-pathway: CDP-diacylglycerol from sn-glycerol 3-phosphate
Step 3 of 3: phosphatidate cytidylyltransferase (EC 2.7.7.41). Genes: C8N32_105130 (A0A2T5BTK2)
  a 1,2-diacyl-sn-glycero-3-phosphate + CTP + H(+) = a CDP-1,2-diacyl-sn-glycerol + diphosphate [RHEA:16229]
